Protein export - Enterovibrio litoreus
KEGG pathway elit03060
Organism: Enterovibrio litoreus (Prokaryotes > Bacteria > other Gammaproteobacteria > Enterovibrio)
Projected from a reference pathway through KEGG orthologs, so not all of it need apply to this organism.
Only part of this genome's gene assignments is listed here.
Class: Genetic Information Processing > Folding, sorting and degradation

Genes
* ffs (AB8599_04235): signal recognition particle 4.5S RNA [K01983]
* secE (AB8599_00700): preprotein translocase subunit SecE [K03073]
* secF (AB8599_03080): preprotein translocase subunit SecF [K03074]
* secF (AB8599_11790): preprotein translocase subunit SecF [K03074]
* secG (AB8599_02585): preprotein translocase subunit SecG [K03075]
* secY (AB8599_14320): preprotein translocase subunit SecY [K03076]
* lspA (AB8599_02515): signal peptidase II [K03101; EC 3.4.23.36]
* ftsY (AB8599_15260): fused signal recognition particle receptor [K03110]
* tatA (AB8599_00225): sec-independent protein translocase protein TatA [K03116]
* tatB (AB8599_00230): sec-independent protein translocase protein TatB [K03117]
* tatC (AB8599_00235): sec-independent protein translocase protein TatC [K03118]
* yajC (AB8599_03070): preprotein translocase subunit YajC [K03210]
* yidC (AB8599_15850): YidC/Oxa1 family membrane protein insertase [K03217]
